AGORA2 Collinsella aerofaciens ERR1022416: Pyrimidine synthesis
Organism: Collinsella aerofaciens ERR1022416
9 reactions and 13 genes.

1. Carbamoyl-Phosphate Synthase (Glutamine-Hydrolysing), EC 6.3.5.5
   2 ATP + L-glutamine + Water + Bicarbonate => 2 ADP + Carbamoyl phosphate + L-glutamate + 2 proton + hydrogenphosphate  (cytosol)
   Genes: ERR1022416.contigs.RAST.CDS.1719 and ERR1022416.contigs.RAST.CDS.1720
   Rhea 18636; KEGG R00575; MetaNetX MNXR96485

2. aspartate carbamoyltransferase, EC 2.1.3.2
   L-aspartate + Carbamoyl phosphate => N-Carbamoyl-L-aspartate + proton + hydrogenphosphate  (cytosol)
   Genes: ERR1022416.contigs.RAST.CDS.1859
   Rhea 20016; KEGG R01397; MetaNetX MNXR96080

3. Dihydroorotase, EC 3.5.2.3
   (S)-dihydroorotate + Water <=> N-Carbamoyl-L-aspartate + proton  (cytosol)
   Genes: ERR1022416.contigs.RAST.CDS.1858
   Rhea 24299; KEGG R01993; MetaNetX MNXR97428

4. CTP Synthase (Glutamine), EC 6.3.4.2
   ATP + L-glutamine + Water + UTP => ADP + CTP + L-glutamate + 2 proton + hydrogenphosphate  (cytosol)
   Genes: ERR1022416.contigs.RAST.CDS.577
   Rhea 26429; KEGG R00573; MetaNetX MNXR96945

5. dihydoorotic acid dehydrogenase (quinone8), EC 1.3.5.2
   (S)-dihydroorotate + Ubiquinone-8 => Orotate + Ubiquinol-8  (cytosol)
   Genes: ERR1022416.contigs.RAST.CDS.1857 and ERR1022416.contigs.RAST.CDS.1856
   MetaNetX MNXR68704

6. Orotidine-5-phosphate pyrophosphate phosphoribosyltransferase, EC 2.4.2.10
   Orotate + 5-Phospho-alpha-D-ribose 1-diphosphate => Orotidine 5-phosphate + Diphosphate  (cytosol)
   Genes: ERR1022416.contigs.RAST.CDS.17
   MetaNetX MNXR69599

7. Orotidine-5-Phosphate Decarboxylase, EC 4.1.1.23
   proton + Orotidine 5-phosphate => Carbon dioxide + UMP  (cytosol)
   Genes: ERR1022416.contigs.RAST.CDS.1855
   Rhea 11599; KEGG R00965; MetaNetX MNXR102190

8. dihydroorotic acid (menaquinone-8), EC 1.3.5.2
   (S)-dihydroorotate + Menaquinone 8 => Menaquinol 8 + Orotate  (cytosol)
   Genes: ERR1022416.contigs.RAST.CDS.1856 and ERR1022416.contigs.RAST.CDS.1857
   MetaNetX MNXR26702

9. yUMP synthetase, EC 4.2.1.70
   alpha-D-Ribose 5-phosphate + uracil <=> Water + Pseudouridine 5-phosphate  (cytosol)
   Genes: (ERR1022416.contigs.RAST.CDS.600 and ERR1022416.contigs.RAST.CDS.324) or (unknown gene and ERR1022416.contigs.RAST.CDS.631 and ERR1022416.contigs.RAST.CDS.1786 and unknown genes
   MetaNetX MNXR70083

Genes: ERR1022416.contigs.RAST.CDS.1859, ERR1022416.contigs.RAST.CDS.1719, ERR1022416.contigs.RAST.CDS.1720, ERR1022416.contigs.RAST.CDS.577, ERR1022416.contigs.RAST.CDS.1857, ERR1022416.contigs.RAST.CDS.1856, ERR1022416.contigs.RAST.CDS.1858, ERR1022416.contigs.RAST.CDS.1855, ERR1022416.contigs.RAST.CDS.17, ERR1022416.contigs.RAST.CDS.600, ERR1022416.contigs.RAST.CDS.324, ERR1022416.contigs.RAST.CDS.631, ERR1022416.contigs.RAST.CDS.1786